Acetyl-CoA biosynthesis in Marinigracilibium pacificum

Class: Metabolic intermediate biosynthesis. Proteins placed by automatic annotation (unreviewed entries).

Sub-pathway: acetyl-CoA from acetate
Step 1 of 2: acetate kinase (EC 2.7.2.1). Genes: ackA (HH304_16565, A0A848JAF1)
  acetate + ATP = acetyl phosphate + ADP [RHEA:11352]
Step 2 of 2: phosphate acetyltransferase (EC 2.3.1.8). Genes: pta (HH304_16570, A0A848IZQ1)
  acetyl-CoA + phosphate = acetyl phosphate + CoA [RHEA:19521]
